Murein Recycling in Methylophaga aminisulfidivorans MP
Subsystem of EMBL GEMs Methylophaga aminisulfidivorans MP, a genome-scale metabolic model of Methylophaga aminisulfidivorans MP. It holds 29 reactions and 20 genes.
The model file names no subsystems; reactions are grouped by the subsystem or pathway that their identifiers have in BiGG, VMH, KEGG or MetaCyc, so a group may be only a fragment of its pathway.

1. Murein D,D-endopeptidase (murein3px4p) (periplasm) (MDDEP2pp)
   H2O + Two disacharide linked murein units, tripeptide crosslinked tetrapeptide (A2pm->D-ala) (middle of chain) -> Two linked disacharide tetrapeptide and tripeptide murein units (uncrosslinked, middle of chain)  (periplasm)
   Genes: WP_007145127.1

2. Murein lytic transglycosylase (murein4p3p) (periplasm) (MLTGY2pp)
   Two linked disacharide tetrapeptide and tripeptide murein units (uncrosslinked, middle of chain) -> N-Acetyl-D-glucosamine(anhydrous)N-Acetylmuramyl-tripeptide + N-Acetyl-D-glucosamine(anhydrous)N-Acetylmuramyl-tetrapeptide  (periplasm)
   Genes: WP_007143947.1 or WP_007144728.1 or WP_007146516.1 or WP_007146949.1 or WP_040576144.1

3. N-Acetyl-D-glucosamine(anhydrous)N-Acetylmuramyl-tripeptide amidase (periplasm) (AGM3PApp)
   N-Acetyl-D-glucosamine(anhydrous)N-Acetylmuramyl-tripeptide + H2O -> L-alanine-D-glutamate-meso-2,6-diaminoheptanedioate + N-Acetyl-D-glucosamine(anhydrous)N-Acetylmuramic acid  (periplasm)
   Genes: QQL60_RS10735 [WP_040576642_1]

4. Tripeptide (LalaDgluMdap) transport via ABC system (periplasm) (3PEPTabcpp)
   ATP [cytosol] + H2O [cytosol] + L-alanine-D-glutamate-meso-2,6-diaminoheptanedioate [periplasm] -> L-alanine-D-glutamate-meso-2,6-diaminoheptanedioate [cytosol] + ADP [cytosol] + H+ [cytosol] + Phosphate [cytosol]

5. UDP-N-acetylmuramate:L-alanyl-gamma-D-glutamyl-meso-diaminopimelate ligase (UM3PL)
   L-alanine-D-glutamate-meso-2,6-diaminoheptanedioate + ATP + UDP-N-acetylmuramate -> ADP + H+ + Phosphate + UDP-N-acetylmuramoyl-L-alanyl-D-gamma-glutamyl-meso-2,6-diaminopimelate  (cytosol)
   Genes: WP_007144649.1

6. GlcNAc-anhMurNAc transport in via proton symport (periplasm) (AGMt2pp)
   N-Acetyl-D-glucosamine(anhydrous)N-Acetylmuramic acid [periplasm] + H+ [periplasm] -> N-Acetyl-D-glucosamine(anhydrous)N-Acetylmuramic acid [cytosol] + H+ [cytosol]
   Genes: WP_050797512.1

7. N-Acetyl-D-glucosamine(anhydrous)N-Acetylmuramyl beta -1,4-N-acetylglucosaminidase (AGMH)
   N-Acetyl-D-glucosamine(anhydrous)N-Acetylmuramic acid + H2O -> N-Acetyl-D-glucosamine + 1,6-anhydrous-N-Acetylmuramate  (cytosol)
   Genes: WP_007145527.1 or WP_007146262.1

8. N-acetylglucosamine kinase (ACGAMK), EC 2.7.1.59
   N-Acetyl-D-glucosamine + ATP -> N-Acetyl-D-glucosamine 6-phosphate + ADP + H+  (cytosol)

9. 1,6-anhydrous-N-Acetylmuramate kinase (ANHMK)
   1,6-anhydrous-N-Acetylmuramate + ATP + H2O -> N-acetylmuramate 6-phosphate + ADP + H+  (cytosol)
   Genes: WP_007146259.1

10. GlcNAc-anhMurNAc tripeptide transport in via proton symport (periplasm) (AGM3Pt2pp)
   N-Acetyl-D-glucosamine(anhydrous)N-Acetylmuramyl-tripeptide [periplasm] + H+ [periplasm] -> N-Acetyl-D-glucosamine(anhydrous)N-Acetylmuramyl-tripeptide [cytosol] + H+ [cytosol]
   Genes: WP_050797512.1

11. N-Acetyl-D-glucosamine(anhydrous)N-Acetylmuramyl-tripeptide amidase (AGM3PA)
   N-Acetyl-D-glucosamine(anhydrous)N-Acetylmuramyl-tripeptide + H2O -> L-alanine-D-glutamate-meso-2,6-diaminoheptanedioate + N-Acetyl-D-glucosamine(anhydrous)N-Acetylmuramic acid  (cytosol)
   Genes: WP_007145509.1

12. N-Acetyl-D-glucosamine(anhydrous)N-Acetylmuramyl-tripeptide beta -1,4-N-acetylglucosaminidase (AGM3PH)
   N-Acetyl-D-glucosamine(anhydrous)N-Acetylmuramyl-tripeptide + H2O -> N-Acetyl-D-glucosamine + 1,6-anhydrous-N-Acetylmuramyl-tripeptide  (cytosol)
   Genes: WP_007145527.1 or WP_007146262.1

13. Anhydrous-N-Acetylmuramyl-tripeptide amidase (AM3PA)
   1,6-anhydrous-N-Acetylmuramyl-tripeptide + H2O -> L-alanine-D-glutamate-meso-2,6-diaminoheptanedioate + 1,6-anhydrous-N-Acetylmuramate  (cytosol)
   Genes: WP_007145509.1

14. N-Acetyl-D-glucosamine(anhydrous)N-Acetylmuramyl-tetrapeptide amidase (periplasm) (AGM4PApp)
   N-Acetyl-D-glucosamine(anhydrous)N-Acetylmuramyl-tetrapeptide + H2O -> L-alanine-D-glutamate-meso-2,6-diaminoheptanedioate-D-alanine + N-Acetyl-D-glucosamine(anhydrous)N-Acetylmuramic acid  (periplasm)
   Genes: QQL60_RS10735 [WP_040576642_1]

15. Tetrapeptide (LalaDgluMdapDala) transport via ABC system (periplasm) (4PEPTabcpp)
   ATP [cytosol] + H2O [cytosol] + L-alanine-D-glutamate-meso-2,6-diaminoheptanedioate-D-alanine [periplasm] -> L-alanine-D-glutamate-meso-2,6-diaminoheptanedioate-D-alanine [cytosol] + ADP [cytosol] + H+ [cytosol] + Phosphate [cytosol]

16. UDP-N-acetylmuramate:L-alanyl-gamma-D-glutamyl-meso-diaminopimelate-D-alanine ligase (UM4PL)
   L-alanine-D-glutamate-meso-2,6-diaminoheptanedioate-D-alanine + ATP + UDP-N-acetylmuramate -> ADP + H+ + Phosphate + UDP-N-acetylmuramoyl-L-alanyl-D-gamma-glutamyl-meso-2,6-diaminopimelate-D-alanine  (cytosol)
   Genes: WP_007144649.1

17. UDP-N-acetylmuramoyl-L-alanyl-D-gamma-glutamyl-meso-2,6-diaminopimelate-D-alanine L,D-carboxypeptidase (UM4PCP)
   H2O + UDP-N-acetylmuramoyl-L-alanyl-D-gamma-glutamyl-meso-2,6-diaminopimelate-D-alanine -> D-Alanine + UDP-N-acetylmuramoyl-L-alanyl-D-gamma-glutamyl-meso-2,6-diaminopimelate  (cytosol)

18. GlcNAc-anhMurNAc tetrapeptide transport in via proton symport (periplasm) (AGM4Pt2pp)
   N-Acetyl-D-glucosamine(anhydrous)N-Acetylmuramyl-tetrapeptide [periplasm] + H+ [periplasm] -> N-Acetyl-D-glucosamine(anhydrous)N-Acetylmuramyl-tetrapeptide [cytosol] + H+ [cytosol]
   Genes: WP_050797512.1

19. N-Acetyl-D-glucosamine(anhydrous)N-Acetylmuramyl-tetrapeptide amidase (AGM4PA)
   N-Acetyl-D-glucosamine(anhydrous)N-Acetylmuramyl-tetrapeptide + H2O -> L-alanine-D-glutamate-meso-2,6-diaminoheptanedioate-D-alanine + N-Acetyl-D-glucosamine(anhydrous)N-Acetylmuramic acid  (cytosol)
   Genes: WP_007145509.1

20. N-Acetyl-D-glucosamine(anhydrous)N-Acetylmuramyl-tetrapeptide beta -1,4-N-acetylglucosaminidase (AGM4PH)
   N-Acetyl-D-glucosamine(anhydrous)N-Acetylmuramyl-tetrapeptide + H2O -> N-Acetyl-D-glucosamine + 1,6-anhydrous-N-Acetylmuramyl-tetrapeptide  (cytosol)
   Genes: WP_007145527.1 or WP_007146262.1

21. Anhydrous-N-Acetylmuramyl-tetrapeptide amidase (AM4PA)
   1,6-anhydrous-N-Acetylmuramyl-tetrapeptide + H2O -> L-alanine-D-glutamate-meso-2,6-diaminoheptanedioate-D-alanine + 1,6-anhydrous-N-Acetylmuramate  (cytosol)
   Genes: WP_007145509.1

22. Murein D,D-endopeptidase (murein5px4p) (periplasm) (MDDEP3pp)
   H2O + Two disacharide linked murein units, pentapeptide crosslinked tetrapeptide (A2pm->D-ala) (middle of chain) -> Two linked disacharide pentapeptide and tetrapeptide murein units (uncrosslinked, middle of chain)  (periplasm)
   Genes: WP_007145127.1

23. Murein D,D-endopeptidase (murein4px4px4p) (periplasm) (MDDEP4pp)
   H2O + Three disacharide linked murein units (tetrapeptide crosslinked tetrapeptide (A2pm->D-ala) & tetrapeptide corsslinked tetrapeptide (A2pm->D-ala)) (middle of chain) -> Three disacharide linked murein units (tetrapeptide crosslinked tetrapeptide (A2pm->D-ala), one uncrosslinked tetrapaptide) (middle of chain)  (periplasm)
   Genes: WP_007145127.1

24. Murein lytic transglycosylase (murein4px4p4p) (periplasm) (MLTGY4pp)
   Three disacharide linked murein units (tetrapeptide crosslinked tetrapeptide (A2pm->D-ala), one uncrosslinked tetrapaptide) (middle of chain) -> N-Acetyl-D-glucosamine(anhydrous)N-Acetylmuramyl-tetrapeptide + Two disacharide linked murein units, tetrapeptide corsslinked tetrapeptide (A2pm->D-ala) (middle of chain)  (periplasm)
   Genes: WP_007143947.1 or WP_007144728.1 or WP_007146516.1 or WP_007146949.1 or WP_040576144.1

25. Murein D,D-endopeptidase (murein4px4p) (periplasm) (MDDEP1pp)
   H2O + Two disacharide linked murein units, tetrapeptide corsslinked tetrapeptide (A2pm->D-ala) (middle of chain) -> Two linked disacharide tetrapeptide murein units (uncrosslinked, middle of chain)  (periplasm)
   Genes: WP_007145127.1

26. Murein lytic transglycosylase (murein4p4p) (periplasm) (MLTGY1pp)
   Two linked disacharide tetrapeptide murein units (uncrosslinked, middle of chain) -> 2 N-Acetyl-D-glucosamine(anhydrous)N-Acetylmuramyl-tetrapeptide  (periplasm)
   Genes: WP_007143947.1 or WP_007144728.1 or WP_007146516.1 or WP_007146949.1 or WP_040576144.1

27. Murein L,D-endopeptidase (murein3px3p) (periplasm) (MLDEP1pp)
   H2O + Two disacharide linked murein units, tripeptide crosslinked tripeptide (A2pm->A2pm) (middle of chain) -> Two linked disacharide tripeptide murein units (uncrosslinked, middle of chain)  (periplasm)
   Genes: WP_007144270.1 or WP_007145794.1 or WP_007145795.1 or QQL60_RS00375 [WP_007145996_1] or QQL60_RS09065 [WP_007146685_1] or WP_007146866.1 or WP_007146914.1

28. Murein lytic transglycosylase (murein3p3p) (periplasm) (MLTGY3pp)
   Two linked disacharide tripeptide murein units (uncrosslinked, middle of chain) -> 2 N-Acetyl-D-glucosamine(anhydrous)N-Acetylmuramyl-tripeptide  (periplasm)
   Genes: WP_007143947.1 or WP_007144728.1 or WP_007146516.1 or WP_007146949.1 or WP_040576144.1

29. Murein L,D-endopeptidase (murein5px3p) (periplasm) (MLDEP2pp)
   H2O + Two disacharide linked murein units, pentapeptide corsslinked tripeptide (A2pm->A2pm) (middle of chain) -> Two linked disacharide pentapeptide and tripeptide murein units (uncrosslinked, middle of chain)  (periplasm)
   Genes: WP_007144270.1 or WP_007145794.1 or WP_007145795.1 or QQL60_RS00375 [WP_007145996_1] or QQL60_RS09065 [WP_007146685_1] or WP_007146866.1 or WP_007146914.1

Genes: WP_007145509.1, QQL60_RS10735, WP_007145527.1, WP_007146262.1, WP_050797512.1, WP_007146259.1, WP_007145127.1, WP_007144270.1, WP_007145794.1, WP_007145795.1, QQL60_RS00375, QQL60_RS09065, WP_007146866.1, WP_007146914.1, WP_007143947.1, WP_007144728.1, WP_007146516.1, WP_007146949.1, WP_040576144.1, WP_007144649.1